Organism: Microbacterium oxydans. Proteins placed by automatic annotation (unreviewed entries).

Sub-pathway: 2-amino-4-hydroxy-6-hydroxymethyl-7,8-dihydropteridine diphosphate from 7,8-dihydroneopterin triphosphate
Step 3 of 4: dihydroneopterin aldolase (EC 4.1.2.25). Genes: folB (RS83_01627, A0A0F0L8S6)
  7,8-dihydroneopterin = 6-hydroxymethyl-7,8-dihydropterin + glycolaldehyde [RHEA:10540]
Step 4 of 4: 2-amino-4-hydroxy-6-hydroxymethyldihydropteridine diphosphokinase (EC 2.7.6.3). Genes: folK (RS83_01628, A0A0F0L8Z1)
  6-hydroxymethyl-7,8-dihydropterin + ATP = (7,8-dihydropterin-6-yl)methyl diphosphate + AMP + H(+) [RHEA:11412]

Sub-pathway: 7,8-dihydrofolate from 2-amino-4-hydroxy-6-hydroxymethyl-7,8-dihydropteridine diphosphate and 4-aminobenzoate
Step 1 of 2: dihydropteroate synthase (EC 2.5.1.15). Genes: folP1 (RS83_01626, A0A0F0LDG5)
  (7,8-dihydropterin-6-yl)methyl diphosphate + 4-aminobenzoate = 7,8-dihydropteroate + diphosphate [RHEA:19949]

Sub-pathway: 5,6,7,8-tetrahydrofolate from 7,8-dihydrofolate
Step 1 of 1: dihydrofolate reductase (EC 1.5.1.3). Genes: folA (RS83_03256, A0A0F0L4V2)
  (6S)-5,6,7,8-tetrahydrofolate + NADP(+) = 7,8-dihydrofolate + NADPH + H(+) [RHEA:15009]

Pathway: tetrahydrofolate biosynthesis (cofactor biosynthesis) in Microbacterium oxydans.
